Glycogen biosynthesis in Erysiphe pulchra

Class: Glycan biosynthesis. Proteins placed by automatic annotation (unreviewed entries).

Member: glycogen(starch) synthase (EC 2.4.1.11). Genes: EPUL_001372 (A0A2S4PWN3)
  [(1->4)-alpha-D-glucosyl](n) + UDP-alpha-D-glucose = [(1->4)-alpha-D-glucosyl](n+1) + UDP + H(+) [RHEA:18549]
Other members. Genes: EPUL_001936 (A0A2S4PR10)
